Nucleotides and nucleic acids in Bacillus enclensis SGD 1123
Subsystem of EMBL GEMs Bacillus enclensis SGD 1123, a genome-scale metabolic model of Bacillus enclensis SGD 1123. It holds 13 reactions and 8 genes.
The model file names no subsystems; reactions are grouped by the subsystem or pathway that their identifiers have in BiGG, VMH, KEGG or MetaCyc, so a group may be only a fragment of its pathway.

1. 3  nucleotidase  3  AMP (3NUCLE1), EC 3.1.3.6
   H2O + 3'-AMP => Adenosine + Phosphate  (cytosol)
   Genes: WP_082641742.1

2. 3  nucleotidase  3  UMP (3NUCLE2), EC 3.1.3.6
   H2O + 3'-UMP => Phosphate + Uridine  (cytosol)
   Genes: WP_082641742.1

3. 3  nucleotidase  3  cMP (3NUCLE3), EC 3.1.3.6
   H2O + 3'-cmp => Cytidine + Phosphate  (cytosol)
   Genes: WP_082641742.1

4. 3  nucleotidase  guanosine 3  phosphate (3NUCLE4), EC 3.1.3.6
   H2O + 3'-GMP => Guanosine + Phosphate  (cytosol)
   Genes: WP_082641742.1

5. Deoxycytidine kinase (ADADir), EC 2.7.1.145, 2.7.1.213, 2.7.1.74
   ATP + Deoxycytidine => ADP + DCMP + H+  (cytosol)
   Genes: WP_032087154.1

6. Deoxyinosine kinase (DINSK)
   ATP + Deoxyinosine => ADP + DIMP  (cytosol)
   Genes: WP_032087155.1

7. NAD kinase  GTP (NADK1), EC 2.7.1.23
   GTP + Nicotinamide adenine dinucleotide => GDP + H+ + Nicotinamide adenine dinucleotide phosphate  (cytosol)
   Genes: WP_032089135.1

8. NAD kinase  dATP (NADK2), EC 2.7.1.23
   DATP + Nicotinamide adenine dinucleotide => DADP + H+ + Nicotinamide adenine dinucleotide phosphate  (cytosol)
   Genes: WP_032089135.1

9. NAD kinase  dGTP (NADK3), EC 2.7.1.23
   DGTP + Nicotinamide adenine dinucleotide => DGDP + H+ + Nicotinamide adenine dinucleotide phosphate  (cytosol)
   Genes: WP_032089135.1

10. NAD kinase  dCTP (NADK4), EC 2.7.1.23
   DCTP + Nicotinamide adenine dinucleotide => DCDP + H+ + Nicotinamide adenine dinucleotide phosphate  (cytosol)
   Genes: WP_032089135.1

11. NAD kinase  dTTP (NADK5), EC 2.7.1.23
   DTTP + Nicotinamide adenine dinucleotide => DTDP + H+ + Nicotinamide adenine dinucleotide phosphate  (cytosol)
   Genes: WP_032089135.1

12. Phosphoribosylformylglycinamidine synthase (PRFGS_1), EC 6.3.5.3
   ATP + N2-Formyl-N1-(5-phospho-D-ribosyl)glycinamide + L-Glutamine + H2O => ADP + 2-(Formamido)-N1-(5-phospho-D-ribosyl)acetamidine + L-Glutamate + 2 H+ + Phosphate  (cytosol)
   Genes: WP_032085443.1 and WP_032085444.1 and WP_058299121.1

13. Phosphoribosylaminoimidazole synthetase (PRAIS_1), EC 6.3.3.1
   ATP + 2-(Formamido)-N1-(5-phospho-D-ribosyl)acetamidine => ADP + 5-amino-1-(5-phospho-D-ribosyl)imidazole + H+ + Phosphate  (cytosol)
   Genes: WP_058299119.1